Organism: Glycine max
Source: MapMan bin assignment (MapMan store resource 533)

Genes assigned to this bin (3):
- LOC100800939 (protein PELOTA 1)
- LOC100793935 (protein pelota-like)
- LOC100803618 (protein PELOTA 1)

MapMan bin: RNA processing > RNA homeostasis > NGD No-Go Decay > DOM34-HBS1 aberrant mRNA detection complex > component DOM34/LML1
Identifier: 16.4.7.1.1
Parent bin: RNA processing > RNA homeostasis > NGD No-Go Decay > DOM34-HBS1 aberrant mRNA detection complex
